Glycine biosynthesis in Microbacterium ulmi

Class: Amino-acid biosynthesis. Proteins placed by automatic annotation (unreviewed entries).

Sub-pathway: glycine from L-serine
Step 1 of 1: glycine hydroxymethyltransferase (EC 2.1.2.1). Genes: glyA (HLA99_05575, A0A7Y2LZB8)
  (6R)-5,10-methylene-5,6,7,8-tetrahydrofolate + glycine + H2O = (6S)-5,6,7,8-tetrahydrofolate + L-serine [RHEA:15481]
